External stimuli response > temperature > sensing and signalling > temperature sensor protein (PHY-B)
Utricularia gibba, MapMan bin assignment (PLAZA 5.0)

Identifier: 26.4.1.2
Parent bin: External stimuli response > temperature > sensing and signalling

Genes assigned to this bin (2):
- unitig_8.g2881
- unitig_8.g3092
